TCA cycle in Kribbella flavida DSM 17836
Subsystem of EMBL GEMs Kribbella flavida DSM 17836, a genome-scale metabolic model of Kribbella flavida DSM 17836. It holds 4 reactions and 4 genes.
The model file names no subsystems; reactions are grouped by the subsystem or pathway that their identifiers have in BiGG, VMH, KEGG or MetaCyc, so a group may be only a fragment of its pathway.

reaction | equation | compartment | EC | gene rule | PMID
OOR3r: 2-oxoglutarate synthase (rev) | 2-Oxoglutarate + Coenzyme A + H+ + Oxidized ferredoxin -> CO2 + Succinyl-CoA + Reduced ferredoxin | cytosol | 1.2.7.3 | - | -
PC: Pyruvate carboxylase | ATP + Bicarbonate + Pyruvate -> ADP + H+ + Oxaloacetate + Phosphate | cytosol | 6.4.1.1 | WP_012921376.1 | -
PDHcr: Pyruvate dehydrogenase (dihydrolipoamide dehydrogenase) reversible | Nicotinamide adenine dinucleotide + Dihydrolipoamide -> H+ + Nicotinamide adenine dinucleotide - reduced + Lipoamide | cytosol | 1.8.1.4 | WP_012921184.1 or (WP_012919051.1 and WP_012923441.1) | -
AKGDa: Oxoglutarate dehydrogenase (lipoamide) | 2-Oxoglutarate + H+ + Lipoamide <-> CO2 + S Succinyldihydrolipoamide | cytosol | 1.2.4.2 | - | -